MapMan bin: Lipid metabolism > lipid degradation > phospholipase activities > phospholipase A1 activities
Species: Digitaria exilis
Database: MapMan bin assignment (PLAZA 5.0)
Identifier: 5.7.2.1
Parent bin: Lipid metabolism > lipid degradation > phospholipase activities
Child terms with annotated genes: Lipid metabolism > lipid degradation > phospholipase activities > phospholipase A1 activities > phospholipase A1 (PC-PLA1) (29); Lipid metabolism > lipid degradation > phospholipase activities > phospholipase A1 activities > phospholipase A1 (PA-PLA1) (2); Lipid metabolism > lipid degradation > phospholipase activities > phospholipase A1 activities > phosphatidylglycerol lipase (PLIP1) (4)

Lipid metabolism > lipid degradation > phospholipase activities > phospholipase A1 activities > phospholipase A1 (PC-PLA1) (29):
- Dexi3A01G0002590
- Dexi3A01G0008850
- Dexi3A01G0008880
- Dexi3A01G0015860
- Dexi3A01G0015870
- Dexi3A01G0025180
- Dexi3B01G0002660
- Dexi3B01G0002670
- Dexi3B01G0008950
- Dexi3B01G0008980
- Dexi3B01G0009010
- Dexi3B01G0016170
- Dexi3B01G0025810
- Dexi5A01G0003730
- Dexi5A01G0021910
- Dexi5A01G0021920
- Dexi5A01G0021940
- Dexi5A01G0035580
- Dexi5A01G0035590
- Dexi5B01G0003750
- Dexi5B01G0022010
- Dexi5B01G0022020
- Dexi5B01G0022040
- Dexi5B01G0022170
- Dexi5B01G0022180
- Dexi5B01G0035560
- Dexi5B01G0035580
- Dexi6A01G0003570
- Dexi6B01G0003390

Lipid metabolism > lipid degradation > phospholipase activities > phospholipase A1 activities > phospholipase A1 (PA-PLA1) (2):
Dexi6A01G0001140, Dexi6B01G0000930

Lipid metabolism > lipid degradation > phospholipase activities > phospholipase A1 activities > phosphatidylglycerol lipase (PLIP1) (4):
- Dexi5A01G0011210
- Dexi5A01G0020520
- Dexi5B01G0011500
- Dexi5B01G0020630
